Organism: Avibacterium volantium. Proteins placed by automatic annotation (unreviewed entries).

Other members. Genes: efp (NCTC3438_01926, A0A447SSU3)

Pathway: polypeptide chain elongation (protein biosynthesis) in Avibacterium volantium.
